Predicted complex DDX17-HNRNPK-KLF13-NCOA5 and others
Organism: Homo sapiens
Complex Portal accession: CPX-20628

Components:
- YLPM1 (YLP motif-containing protein 1, UniProt P49750)
- HNRNPK (Heterogeneous nuclear ribonucleoprotein K, UniProt P61978)
- RBM6 (RNA-binding protein 6, UniProt P78332)
- RBM3 (RNA-binding protein 3, UniProt P98179)
- ZNF638 (Zinc finger protein 638, UniProt Q14966)
- RBM12B (RNA-binding protein 12B, UniProt Q8IXT5)
- PPHLN1 (Periphilin-1, UniProt Q8NEY8)
- DDX17 (Probable ATP-dependent RNA helicase DDX17, UniProt Q92841)
- NCOA5 (Nuclear receptor coactivator 5, UniProt Q9HCD5)
- KLF13 (Krueppel-like factor 13, UniProt Q9Y2Y9)

hu.MAP: huMAP3_07030.1
Evidence: machine learning method evidence used in automatic assertion (ECO:0008004)